PpGpp biosynthesis in Lacticaseibacillus camelliae DSM 22697 = JCM 13995

Class: Purine metabolism. Proteins placed by automatic annotation (unreviewed entries).

Sub-pathway: ppGpp from GTP
Step 1 of 2: GTP diphosphokinase (EC 2.7.6.5). Genes: FC75_GL001845 (A0A0R2F0T5)
  GTP + ATP = guanosine 3'-diphosphate 5'-triphosphate + AMP [RHEA:22088]

Not placed at a step:
Other members. Genes: FC75_GL000088 (A0A0R2F7V5)
